mRNA decay by 5' to 3' exoribonuclease

Organism: Dictyostelium discoideum
Source: Reactome R-DDI-430039; GO: nuclear-transcribed mRNA catabolic process, deadenylation-dependent decay (GO:0000288)

Inferred computationally, by protein orthology, from the curated human pathway; names of forms and residue numbers follow that pathway's proteins.

PMID: 19239894, 11283721, 14749774, 16141059, 20584987, 17245413, 15475613

Parent pathway: Deadenylation-dependent mRNA decay

Steps in order:

(1) Lsm1-7 Complex binds deadenylated mRNA
Equation: Lsm1-7 Complex + mature mRNA (eukaryotic, capped and deadenylated) → Deadenylated mRNA:Lsm1-7 Complex
Compartment: cytosol
Where:
  Lsm1-7 Complex = complex of LSM5, LSM1, LSM3, PATL1 (DDB_G0268244), LSM4, LSM2, LSM6, LSM7
  Deadenylated mRNA:Lsm1-7 Complex = complex of Lsm1-7 Complex, mature mRNA (eukaryotic, capped and deadenylated)
PMID: 19239894, 11283721, 16051491, 14749774, 16141059, 19279404, 17245413, 15475613, 15711010, 15231747
Next: step 2

(2) DCP1-DCP2 complex decaps mRNA
Equation: Deadenylated mRNA:Lsm1-7 Complex + H2O → Decapped mRNA:LSM1-7 Complex + 7-MeGDP
Compartment: cytosol
Enzyme or catalyst: DCP1-DCP2 Decapping Complex, RNA exonuclease activity, producing 5'-phosphomonoesters (active unit: DCP2) (EC 3.1.13)
Where:
  Decapped mRNA:LSM1-7 Complex = complex of Lsm1-7 Complex, decapped mRNA with 5' monophosphate
  7-MeGDP = 7-methylguanosine
  DCP1-DCP2 Decapping Complex = complex of DCP2, DDX6, Ghost homologue of EDC3, DCP1A (DDB_G0287243), DCP1B (DDB_G0287243), EDC4 (DDB_G0288241)
PMID: 12417715, 16246173, 19239894, 14749774, 12218187, 12923261, 16141059, 17245413, 15475613, 11283721, 12486012, 18039849, 15085179, 19061636

Participating genes (12): DDB_G0268244, DDB_G0287243, DDB_G0288241, dcp2, ddx6, lsm1, lsm2, lsm3, lsm4, lsm5, lsm6, lsm7